Tetrahydrofolate interconversion in Weissella soli

Class: One-carbon metabolism. Proteins placed by automatic annotation (unreviewed entries).

Member: glycine hydroxymethyltransferase (EC 2.1.2.1). Genes: glyA (DFP99_0998, A0A288Q841)
  (6R)-5,10-methylene-5,6,7,8-tetrahydrofolate + glycine + H2O = (6S)-5,6,7,8-tetrahydrofolate + L-serine [RHEA:15481]
Member: formate--tetrahydrofolate ligase (EC 6.3.4.3). Genes: fhs (DFP99_0031, A0A288Q5R6)
  (6S)-5,6,7,8-tetrahydrofolate + formate + ATP = (6R)-10-formyltetrahydrofolate + ADP + phosphate [RHEA:20221]
Member: methenyltetrahydrofolate cyclohydrolase (EC 3.5.4.9); methylenetetrahydrofolate dehydrogenase (NADP(+)) (EC 1.5.1.5). Genes: folD (DFP99_1402, A0A288Q6S9)
  (6R)-5,10-methenyltetrahydrofolate + H2O = (6R)-10-formyltetrahydrofolate + H(+) [RHEA:23700]
  (6R)-5,10-methylene-5,6,7,8-tetrahydrofolate + NADP(+) = (6R)-5,10-methenyltetrahydrofolate + NADPH [RHEA:22812]
